# Histidine metabolism - Corynebacterium urealyticum DSM 7111
KEGG pathway cua00340
Organism: Corynebacterium urealyticum DSM 7111 (Prokaryotes > Bacteria > Actinomycetota > Corynebacterium)
Projected from a reference pathway through KEGG orthologs, so not all of it need apply to this organism.
Class: Metabolism > Amino acid metabolism

## Histidine biosynthesis, PRPP => histidine (module M00026, complete in this genome)
Step 1: 5-Phospho-alpha-D-ribose 1-diphosphate <=> 1-(5-Phospho-D-ribosyl)-ATP. 1-(5-Phospho-D-ribosyl)-ATP + Diphosphate <=> ATP + 5-Phospho-alpha-D-ribose 1-diphosphate (R01071, EC 2.4.2.17). Catalysed by ATP phosphoribosyltransferase: hisG (CU7111_1017).
Step 2: 1-(5-Phospho-D-ribosyl)-ATP => Phosphoribosyl-AMP. 1-(5-Phospho-D-ribosyl)-ATP + H2O <=> Phosphoribosyl-AMP + Diphosphate (R04035, EC 3.6.1.31). Catalysed by phosphoribosyl-ATP pyrophosphohydrolase: CU7111_1016.
Step 3: Phosphoribosyl-AMP => 5-(5-Phospho-D-ribosylaminoformimino)-1-(5-phosphoribosyl)-imidazole-4-carboxamide. Phosphoribosyl-AMP + H2O <=> 5-(5-Phospho-D-ribosylaminoformimino)-1-(5-phosphoribosyl)-imidazole-4-carboxamide (R04037, EC 3.5.4.19). Catalysed by phosphoribosyl-AMP cyclohydrolase: hisI (CU7111_1150).
Step 4: 5-(5-Phospho-D-ribosylaminoformimino)-1-(5-phosphoribosyl)-imidazole-4-carboxamide <=> N-(5'-Phospho-D-1'-ribulosylformimino)-5-amino-1-(5''-phospho-D-ribosyl)-4-imidazolecarboxamide (R04640, EC 5.3.1.16). Catalysed by phosphoribosyl isomerase A: hisA (CU7111_1153).
Step 5: N-(5'-Phospho-D-1'-ribulosylformimino)-5-amino-1-(5''-phospho-D-ribosyl)-4-imidazolecarboxamide => D-erythro-1-(Imidazol-4-yl)glycerol 3-phosphate. N-(5'-Phospho-D-1'-ribulosylformimino)-5-amino-1-(5''-phospho-D-ribosyl)-4-imidazolecarboxamide + L-Glutamine <=> D-erythro-1-(Imidazol-4-yl)glycerol 3-phosphate + 1-(5'-Phosphoribosyl)-5-amino-4-imidazolecarboxamide + L-Glutamate (R04558, EC 4.3.2.10). Catalysed by imidazole glycerol-phosphate synthase subunit HisF: hisF (CU7111_1151); imidazole glycerol-phosphate synthase subunit HisH: hisH (CU7111_1154).
Step 6: D-erythro-1-(Imidazol-4-yl)glycerol 3-phosphate => 3-(Imidazol-4-yl)-2-oxopropyl phosphate. D-erythro-1-(Imidazol-4-yl)glycerol 3-phosphate <=> 3-(Imidazol-4-yl)-2-oxopropyl phosphate + H2O (R03457, EC 4.2.1.19). Catalysed by imidazoleglycerol-phosphate dehydratase: hisB (CU7111_1156).
Step 7: 3-(Imidazol-4-yl)-2-oxopropyl phosphate <=> L-Histidinol phosphate. L-Histidinol phosphate + 2-Oxoglutarate <=> 3-(Imidazol-4-yl)-2-oxopropyl phosphate + L-Glutamate (R03243, EC 2.6.1.9). Catalysed by histidinol-phosphate aminotransferase: aroT (CU7111_1860), hisC (CU7111_1157).
Step 8: L-Histidinol phosphate => L-Histidinol. L-Histidinol phosphate + H2O <=> L-Histidinol + Orthophosphate (R03013, EC 3.1.3.15). Catalysed by histidinol-phosphatase: hisN (CU7111_1458).
Step 9: L-Histidinol => L-Histidinal. L-Histidinol + NAD+ <=> L-Histidinal + NADH + H+ (R03012, EC 1.1.1.23). Catalysed by histidinol dehydrogenase: hisD (CU7111_1158).
Step 10: L-Histidinal => L-Histidine. L-Histidinal + H2O + NAD+ <=> L-Histidine + NADH + H+ (R01163, EC 1.1.1.23). Catalysed by histidinol dehydrogenase: hisD.

## Modules complete in this genome
  Histidine biosynthesis, PRPP => histidine (M00026)
